Organism: Zostera marina
Source: MapMan bin assignment (PLAZA 5.0)

Genes assigned to this bin (1):
- Zosma05g29750

MapMan bin: Lipid metabolism > fatty acid biosynthesis > citrate shuttle > MPC pyruvate carrier complex > component MPC2
Identifier: 5.1.1.5.2
Parent bin: Lipid metabolism > fatty acid biosynthesis > citrate shuttle > MPC pyruvate carrier complex
